lipid-dependent phytate biosynthesis I (via Ins(1,4,5)P3)

Organism: Zostera marina
Source: ZmarinaCyc enzyme list, placed on PMN pathways by enzyme name (computationally predicted pathway/genome database)

Steps:
1. D-myo-inositol (1,4,5)-trisphosphate + ATP => H+ + D-myo-inositol (1,4,5,6)-tetrakisphosphate + ADP (EC 2.7.1.151; 2.7.1.151-RXN)
   no enzyme is linked to this step in the database
2. D-myo-inositol (1,4,5,6)-tetrakisphosphate + ATP => H+ + D-myo-inositol 1,3,4,5,6-pentakisphosphate + ADP (EC 2.7.1.151; RXN-7162)
   no enzyme is linked to this step in the database
3. ATP + D-myo-inositol 1,3,4,5,6-pentakisphosphate => ADP + phytate + H+ (EC 2.7.1.158; RXN-7163)
   enzyme: inositol-1,3,4,5,6-pentakisphosphate 2-kinase, encoded by Zosma03g01360
4. D-myo-inositol (1,4,5,6)-tetrakisphosphate + ATP => H+ + D-myo-inositol (1,2,4,5,6)-pentakisphosphate + ADP (EC 2.7.1; RXN-7182)
   no enzyme is linked to this step in the database
   follows step 1

Genes (1): Zosma03g01360

Identifier: PWY-4541
Synonyms: lipid-dependent phytic acid biosynthesis I (via Ins(1,4,5)P3); lipid-dependent InsP6 biosynthesis I (via Ins(1,4,5)P3)
Pathway class: Cyclitol Degradation; Cyclitols Biosynthesis
Linked pathways: D-myo-inositol 1,3,4,5,6-pentakisphosphate -> lipid-dependent phytate biosynthesis II (via Ins(1,3,4)P3); D-myo-inositol (1,4,5)-trisphosphate -> phospholipases

Summary (from the reference record of this pathway):
General Information: Phytate (phytic acid) is the most abundant myo-inositol phosphate (hexakisphosphate) in plant cells. Phytate serves as a storage form of myo-inositol, phosphate and mineral nutrients for utilization during seed germination and seedling growth. It is deposited within single-membrane storage organelles referred to as protein bodies and is usually present as mixed complexes with minerals (K+, Mg2+, Ca2+, Fe2+, Zn2+) known as phytin [PMID 11590064, 8744268]. Up to 80% of the total seed phosphorus is stored in phytin [PMID 15700415]. Although phytate is found in large quantities in seeds, it is also present in other plant tissues and organs such as pollen, roots, tuber and turions (for review see [PMID 14568069]). The potential of phytate to form very stable complexes with mineral and proteins confers upon this molecule its notorious antinutritional properties. Humans and monogastric animals lack the hydrolytic phytases in their digestive tract. Therefore, the high concentrations of phytate in food grains and its ability to chelate mineral cations compromise mineral absorption. Undigested phytate in animal waste also contributes to eutrophication and environmental phosphorus pollution [PMID 11590064, 11906835]. Currently, little is known of the biosynthesis of phytate. There appears to be several routes of synthesis: a lipid-dependent route which uses Ins(1,4,5)P3 produced from phosphatidylinositol 4,5-biphosphate hydrolysis by phospholipase C (see phospholipases), and a lipid-independent route relying on the phosphorylation of myo-inositol or Ins(3)P. This Pathway in Plants: In this pathway, phytate is obtained from the successive phosphorylation of Ins(1,4,5)P3. This latter compound is released from PtdIns(4,5)P2 (phosphatidylinositol 4,5-biphosphate) by the action of a specific phospholipase C. The following phosphorylation steps are catalyzed by two enzymes: an Ins(1,4,5)P3 3-/5-/6-kinase, which in Arabidopsis thaliana is encoded by two genes, AtIPK2α andAtIPK2β; and an inositol polyphosphate 2-kinase, encoded by the Arabidopsis AtIPK1 gene. All of these proteins can catalyze the conversion of several inositol phosphates.
